MapMan bin: RNA biosynthesis > organelle machinery > RNA polymerase activities > plastid-encoded RNA polymerase (PEP) complex > essential co-factor components > component PAP4/FSD3
Species: Trochodendron aralioides
Database: MapMan bin assignment (PLAZA 5.0)
Identifier: 15.6.1.2.2.4
Parent bin: RNA biosynthesis > organelle machinery > RNA polymerase activities > plastid-encoded RNA polymerase (PEP) complex > essential co-factor components

Genes assigned to this bin (1):
- TAR622G0148
